Organism: Musa acuminata
Source: MapMan bin assignment (PLAZA 5.0)

Genes assigned to this bin (2):
- Ma01_g07880
- Ma02_g10390

MapMan bin: Protein biosynthesis > organelle machinery > plastidial ribosome > small ribosomal subunit proteome > component psRPS6
Identifier: 17.7.2.2.6
Parent bin: Protein biosynthesis > organelle machinery > plastidial ribosome > small ribosomal subunit proteome
